# Potri.010G181000 targets (part 4 of 8)

Organism: Populus trichocarpa
Source: PlantRegMap
Method: promoter scan with the factor's binding motif, no further support

Genes with the motif in their promoter, continued:
Potri.019G130300, Potri.015G087300, Potri.014G107000, Potri.T108900, Potri.002G168200, Potri.003G055200, Potri.001G307300, Potri.019G012300, Potri.005G086900, Potri.005G134300, Potri.005G030900, Potri.006G007800, Potri.001G377900, Potri.019G055200, Potri.019G128800, Potri.005G174100, Potri.010G100600, Potri.016G071000, Potri.002G058100, Potri.008G165500, Potri.014G077500, Potri.003G048900, Potri.005G144600, Potri.019G067800, Potri.010G055700,
Potri.016G041000, Potri.001G395100, Potri.009G167300, Potri.006G141100, Potri.019G092100, Potri.002G176500, Potri.011G024000, Potri.001G124300, Potri.010G218300, Potri.016G084100, Potri.003G059300, Potri.006G145500, Potri.010G117000, Potri.001G247100, Potri.012G144700, Potri.003G202800, Potri.017G046100, Potri.011G117400, Potri.004G169600, Potri.013G153800, Potri.T055000, Potri.006G055100, Potri.001G079100, Potri.010G154300, Potri.002G197800,
Potri.002G027600, Potri.010G185300, Potri.002G214300, Potri.004G217800, Potri.001G398200, Potri.008G052900, Potri.014G174100, Potri.003G152300, Potri.017G071600, Potri.006G219800, Potri.011G082500, Potri.001G302800, Potri.003G139300, Potri.016G084300, Potri.010G060600, Potri.013G008200, Potri.013G000700, Potri.002G092900, Potri.014G086000, Potri.018G006100, Potri.005G033800, Potri.017G130500, Potri.001G022300, Potri.009G023600, Potri.016G047600,
Potri.017G071200, Potri.003G058400, Potri.011G139600, Potri.002G231600, Potri.014G118500, Potri.T161500, Potri.002G196600, Potri.002G106600, Potri.012G088900, Potri.005G074600, Potri.007G006600, Potri.014G111200, Potri.019G006300, Potri.002G090400, Potri.004G153900, Potri.003G102100, Potri.002G245300, Potri.004G131600, Potri.014G193400, Potri.002G252900, Potri.010G113000, Potri.010G224400, Potri.010G199100, Potri.T081300, Potri.002G064500,
Potri.015G025800, Potri.006G066500, Potri.002G003700, Potri.012G035400, Potri.006G218300, Potri.005G024500, Potri.003G140600, Potri.001G049500, Potri.015G104200, Potri.012G044500, Potri.004G130100, Potri.008G026500, Potri.006G140700, Potri.002G139400, Potri.009G049500, Potri.011G007900, Potri.001G163900, Potri.004G218400, Potri.016G144100, Potri.001G040000, Potri.018G139500, Potri.008G110100, Potri.013G146100, Potri.007G054900, Potri.015G011100,
Potri.007G108600, Potri.011G153300, Potri.005G025100, Potri.018G075400, Potri.001G261500, Potri.001G472300, Potri.008G087000, Potri.008G085900, Potri.019G095400, Potri.001G096700, Potri.017G058600, Potri.008G099100, Potri.014G123200, Potri.014G064000, Potri.003G166900, Potri.001G149800, Potri.001G100700, Potri.012G087100, Potri.003G088700, Potri.001G070800, Potri.004G019800, Potri.013G082800, Potri.016G116800, Potri.T043000, Potri.006G264700,
Potri.002G103900, Potri.013G069300, Potri.012G100000, Potri.016G113900, Potri.002G255800, Potri.008G221500, Potri.001G048900, Potri.010G209100, Potri.006G058800, Potri.014G162400, Potri.019G099400, Potri.001G198700, Potri.004G097900, Potri.006G205300, Potri.001G166000, Potri.012G070500, Potri.001G222600, Potri.005G256000, Potri.016G127600, Potri.011G144700, Potri.016G045900, Potri.010G095400, Potri.018G094500, Potri.017G087600, Potri.018G012000,
Potri.012G085300, Potri.010G238500, Potri.018G051300, Potri.014G066400, Potri.010G213500, Potri.008G100600, Potri.008G168300, Potri.001G200800, Potri.010G004600, Potri.001G425600, Potri.002G105100, Potri.011G050900, Potri.006G160100, Potri.001G093900, Potri.014G187400, Potri.012G015500, Potri.005G197900, Potri.010G235400, Potri.017G086800, Potri.002G152900, Potri.008G127700, Potri.006G105300, Potri.018G073300, Potri.009G017500, Potri.T162600,
Potri.006G190000, Potri.001G436700, Potri.010G088800, Potri.001G020300, Potri.008G117000, Potri.011G116200, Potri.009G095500, Potri.007G058300, Potri.009G081300, Potri.008G071900, Potri.019G127200, Potri.T146200, Potri.015G105100, Potri.012G097300, Potri.012G122000, Potri.005G191500, Potri.001G127000, Potri.001G268000, Potri.006G259500, Potri.002G019900, Potri.006G136500, Potri.004G046400, Potri.001G036100, Potri.016G049700, Potri.013G059000,
Potri.015G147600, Potri.004G100800, Potri.007G064000, Potri.001G313200, Potri.001G059400, Potri.014G156200, Potri.001G445900, Potri.011G136200, Potri.012G058800, Potri.001G275700, Potri.018G041300, Potri.004G232100, Potri.011G039100, Potri.008G131900, Potri.010G250600, Potri.013G044600, Potri.012G001100, Potri.014G104700, Potri.012G041100, Potri.005G255400, Potri.010G049100, Potri.008G070600, Potri.T007900, Potri.008G088300, Potri.T111200,
Potri.003G177800, Potri.008G221900, Potri.001G073500, Potri.002G010500, Potri.014G049100, Potri.016G008700, Potri.010G097400, Potri.005G101100, Potri.018G152400, Potri.007G016700, Potri.003G121500, Potri.014G129800, Potri.017G130700, Potri.018G101000, Potri.T041400, Potri.T113100, Potri.003G083000, Potri.017G010000, Potri.010G062900, Potri.001G356300, Potri.002G185100, Potri.T136300, Potri.018G000200, Potri.001G182700, Potri.001G459100,
Potri.016G021800, Potri.001G235200, Potri.002G121500, Potri.004G191700, Potri.016G072500, Potri.012G018900, Potri.004G175500, Potri.T149900, Potri.005G170500, Potri.001G386400, Potri.015G117800, Potri.005G185000, Potri.011G007800, Potri.007G123100, Potri.012G048200, Potri.002G007400, Potri.001G289400, Potri.006G125400, Potri.009G069700, Potri.001G373300, Potri.008G004100, Potri.002G005100, Potri.001G123300, Potri.004G165300, Potri.002G143100,
Potri.012G024200, Potri.012G000700, Potri.003G067400, Potri.002G007600, Potri.001G168300, Potri.010G045800, Potri.019G111600, Potri.013G095600, Potri.004G139400, Potri.018G114300, Potri.001G319700, Potri.002G056400, Potri.002G091900, Potri.017G074800, Potri.006G106500, Potri.015G058100, Potri.002G240700, Potri.009G027300, Potri.016G109700, Potri.001G037400, Potri.004G221300, Potri.004G073500, Potri.010G234700, Potri.014G037900, Potri.006G090300,
Potri.006G040100, Potri.008G184200, Potri.009G082800, Potri.010G212000, Potri.017G027900, Potri.003G100500, Potri.010G189000, Potri.003G085000, Potri.016G084900, Potri.008G086300, Potri.006G010300, Potri.010G059600, Potri.008G115900, Potri.008G189900, Potri.T071000, Potri.014G100900, Potri.010G246300, Potri.013G022100, Potri.011G107600, Potri.001G248400, Potri.010G043400, Potri.009G024000, Potri.016G077400, Potri.003G166000, Potri.002G128400,
Potri.005G137000, Potri.009G038300, Potri.004G220800, Potri.005G088400, Potri.010G034200, Potri.003G139000, Potri.006G017700, Potri.018G001800, Potri.014G128000, Potri.009G140100, Potri.013G054800, Potri.017G079100, Potri.010G094900, Potri.004G093200, Potri.017G129900, Potri.002G198000, Potri.019G104000, Potri.009G059100, Potri.018G147200, Potri.003G097700, Potri.014G166900, Potri.001G367600, Potri.005G040500, Potri.010G125300, Potri.010G177200,
Potri.010G097500, Potri.002G135400, Potri.T071800, Potri.002G259800, Potri.002G160500, Potri.001G103800, Potri.T103600, Potri.002G094000, Potri.001G069100, Potri.008G095800, Potri.005G005000, Potri.011G151200, Potri.006G125300, Potri.003G051400, Potri.002G002700, Potri.008G157600, Potri.014G119400, Potri.008G051500, Potri.017G088300, Potri.006G100400, Potri.002G156000, Potri.003G035100, Potri.001G372700, Potri.011G092800, Potri.010G045600,
Potri.005G249500, Potri.T102900, Potri.004G090300, Potri.007G075600, Potri.008G028600, Potri.014G107200, Potri.014G052700, Potri.005G037900, Potri.014G098100, Potri.001G261100, Potri.015G013000, Potri.014G071100, Potri.019G053700, Potri.006G078000, Potri.014G118600, Potri.012G013900, Potri.003G211800, Potri.006G011600, Potri.015G071300, Potri.019G118000, Potri.011G029800, Potri.016G030100, Potri.011G132400, Potri.015G115100, Potri.017G152300,
Potri.008G073300, Potri.002G062300, Potri.001G246700, Potri.002G247500, Potri.007G136900, Potri.010G041400, Potri.015G030800, Potri.014G039400, Potri.012G036900, Potri.014G060100, Potri.001G292200, Potri.011G070600, Potri.006G005600, Potri.016G069500, Potri.011G144400, Potri.002G247700, Potri.010G234300, Potri.009G009600, Potri.005G141300, Potri.014G097100, Potri.002G131500, Potri.001G438100, Potri.001G008800, Potri.005G130000, Potri.008G044800,
Potri.004G067200, Potri.003G136100, Potri.007G069800, Potri.002G237300, Potri.001G179200, Potri.010G078500, Potri.004G084300, Potri.017G076100, Potri.005G186400, Potri.003G087700, Potri.007G037000, Potri.001G135200, Potri.015G010400, Potri.016G033400, Potri.T087800, Potri.T091800, Potri.002G054700, Potri.013G066400, Potri.013G124400, Potri.011G076900, Potri.011G133300, Potri.004G004600, Potri.004G034800, Potri.003G070100, Potri.019G039200,
Potri.017G109400, Potri.003G180900, Potri.012G080200, Potri.T020300, Potri.008G211500, Potri.015G135500, Potri.012G044600, Potri.006G230900, Potri.017G052300, Potri.T085900, Potri.002G109800, Potri.006G078600, Potri.001G335700, Potri.004G068200, Potri.005G079200, Potri.008G001500, Potri.007G076400, Potri.019G088800, Potri.004G046200, Potri.001G162600, Potri.018G024800, Potri.007G021000, Potri.012G128900, Potri.017G016500, Potri.006G157700,
Potri.001G323900, Potri.001G230800, Potri.002G244900, Potri.014G145200, Potri.016G029400, Potri.012G130800, Potri.007G030500, Potri.017G105000, Potri.003G097400, Potri.019G044600, Potri.019G127500, Potri.002G230700, Potri.T046200, Potri.004G232600, Potri.004G189100, Potri.001G029100, Potri.013G147200, Potri.016G104700, Potri.011G035200, Potri.005G167900, Potri.002G008100, Potri.001G457800, Potri.005G106500, Potri.003G011300, Potri.005G200400,
Potri.019G006600, Potri.004G006400, Potri.004G075600, Potri.008G078900, Potri.019G017700, Potri.012G112800, Potri.010G145900, Potri.014G112000, Potri.004G096400, Potri.T162700, Potri.016G078900, Potri.010G099600, Potri.007G125500, Potri.012G037200, Potri.013G108100, Potri.002G017100, Potri.017G029100, Potri.T098800, Potri.014G189000, Potri.004G227300, Potri.002G120100, Potri.008G077400, Potri.007G044500, Potri.015G058400, Potri.009G085500,
Potri.011G159700, Potri.002G124400, Potri.002G086400, Potri.012G095900, Potri.011G168200, Potri.013G072000, Potri.002G200700, Potri.002G173700, Potri.007G126100, Potri.011G140000, Potri.003G204200, Potri.001G183600, Potri.015G119500, Potri.014G114900, Potri.013G093300, Potri.003G223700, Potri.016G089400, Potri.001G150000, Potri.003G123200, Potri.011G169300, Potri.002G090700, Potri.019G084400, Potri.001G115800, Potri.018G062000, Potri.017G007600,
Potri.004G056900, Potri.006G181400, Potri.015G118000, Potri.016G002100, Potri.014G039100, Potri.007G080200, Potri.005G136500, Potri.001G112000, Potri.001G327000, Potri.012G131600, Potri.001G288300, Potri.011G063200, Potri.017G131400, Potri.010G098800, Potri.015G078300, Potri.008G050800, Potri.009G081200, Potri.009G016900, Potri.009G093000, Potri.008G039500, Potri.006G099600, Potri.003G146700, Potri.015G103300, Potri.004G157900, Potri.006G231500,
Potri.010G126900, Potri.013G108900, Potri.003G207600, Potri.004G120200, Potri.009G099200, Potri.008G008900, Potri.013G057200, Potri.002G143800, Potri.T107500, Potri.008G067900, Potri.010G117300, Potri.009G069300, Potri.001G362000, Potri.012G099300, Potri.005G131700, Potri.010G118500, Potri.003G138300, Potri.004G148800, Potri.013G076100, Potri.016G142900, Potri.015G113800, Potri.003G082500, Potri.002G120900, Potri.010G199500, Potri.003G043500,
Potri.T013200, Potri.004G064700, Potri.001G194900, Potri.006G181700, Potri.017G014700, Potri.004G014400, Potri.008G196500, Potri.009G163900, Potri.002G085700, Potri.011G110200, Potri.009G005300, Potri.015G117500, Potri.013G010100, Potri.005G177000, Potri.004G199300, Potri.005G244300, Potri.014G093200, Potri.004G183300, Potri.001G006300, Potri.004G078600, Potri.013G136200, Potri.014G086700, Potri.007G011400, Potri.001G265300, Potri.010G039000,
Potri.018G132700, Potri.002G105300, Potri.003G101800, Potri.018G133600, Potri.018G076200, Potri.002G161000, Potri.013G099900, Potri.010G194300, Potri.005G050700, Potri.016G057000, Potri.006G091200, Potri.018G125900, Potri.007G039100, Potri.004G215400, Potri.005G156700, Potri.005G156400, Potri.016G030300, Potri.003G146500, Potri.012G144900, Potri.006G037800, Potri.006G121500, Potri.007G069200, Potri.009G008500, Potri.001G251500, Potri.009G162600,
Potri.T005300, Potri.008G039100, Potri.001G196800, Potri.007G066900, Potri.005G035200, Potri.010G013700, Potri.001G142100, Potri.009G000200, Potri.010G168500, Potri.015G045000, Potri.T045700, Potri.009G126000, Potri.007G067200, Potri.009G008800, Potri.013G081200, Potri.014G034400, Potri.014G160300, Potri.001G182100, Potri.006G105500, Potri.008G075900, Potri.005G099100, Potri.004G174500, Potri.001G271500, Potri.016G139000, Potri.005G000900,
Potri.002G187900, Potri.002G217500, Potri.016G053400, Potri.009G097600, Potri.017G090500, Potri.018G109500, Potri.001G439600, Potri.017G140400, Potri.015G017700, Potri.007G045100, Potri.016G050400, Potri.008G136500, Potri.T169700, Potri.016G024000, Potri.010G233600, Potri.011G067400, Potri.004G031100, Potri.007G018900, Potri.004G146800, Potri.017G003000, Potri.004G219400, Potri.012G019300, Potri.005G015200, Potri.013G090100, Potri.001G062900,
Potri.008G003000, Potri.006G265300, Potri.002G081900, Potri.002G212000, Potri.014G121400, Potri.011G072100, Potri.T004000, Potri.011G055600, Potri.018G138100, Potri.008G159300, Potri.003G106900, Potri.006G028500, Potri.001G304000, Potri.T106600, Potri.006G234600, Potri.006G214700, Potri.009G037000, Potri.003G155700, Potri.008G195100, Potri.002G242100, Potri.013G099300, Potri.014G101000, Potri.004G091000, Potri.010G039600, Potri.001G321400,
Potri.014G166100, Potri.006G272500, Potri.001G297500, Potri.007G146100, Potri.010G229200, Potri.004G211100, Potri.004G012000, Potri.010G233300, Potri.010G017500, Potri.006G036400, Potri.T165000, Potri.T154000, Potri.015G047400, Potri.018G124400, Potri.002G065000, Potri.002G247800, Potri.010G243900, Potri.017G046500, Potri.009G032400, Potri.001G431700, Potri.001G357700, Potri.001G431400, Potri.008G045800, Potri.011G111500, Potri.002G226900,
Potri.T180400, Potri.T084800, Potri.015G037800, Potri.011G081100, Potri.013G051200, Potri.009G057500, Potri.017G087700, Potri.017G041600, Potri.003G121000, Potri.012G115400, Potri.017G090400, Potri.012G026900, Potri.006G022800, Potri.015G111300, Potri.011G124200, Potri.005G080300, Potri.003G094800, Potri.005G251400, Potri.001G128300, Potri.013G046200, Potri.010G220300, Potri.T099000, Potri.011G025500, Potri.010G064500, Potri.009G142300,
Potri.015G097800, Potri.011G108800, Potri.003G163000, Potri.017G155200, Potri.004G004700, Potri.001G072700, Potri.012G016100, Potri.004G159000, Potri.001G390800, Potri.001G240200, Potri.007G029500, Potri.001G427800, Potri.016G118700, Potri.002G058000, Potri.010G057100, Potri.005G035700, Potri.001G409800, Potri.003G087200, Potri.003G174500, Potri.011G095200, Potri.001G368500, Potri.004G214100, Potri.006G265600, Potri.003G061300, Potri.012G128500,
Potri.011G096600, Potri.001G200400, Potri.019G129300, Potri.006G021500, Potri.012G029000, Potri.015G105500, Potri.005G167200, Potri.018G093700, Potri.005G033000, Potri.014G180100, Potri.014G160800, Potri.009G136000, Potri.006G023600, Potri.017G043200, Potri.001G195500, Potri.003G063100, Potri.010G098900, Potri.008G205900, Potri.011G097800, Potri.015G132100, Potri.002G263700, Potri.009G146800, Potri.006G001400, Potri.017G109500, Potri.004G144500,
Potri.002G022900, Potri.009G075700, Potri.018G039300, Potri.005G214000, Potri.T142900, Potri.001G304200, Potri.009G068400, Potri.T054600, Potri.013G056400, Potri.002G176200, Potri.004G095100, Potri.012G043500, Potri.001G030200, Potri.001G294100, Potri.016G131900, Potri.005G089000, Potri.006G045400, Potri.006G159000, Potri.007G063400, Potri.010G060900, Potri.008G153900, Potri.008G207000, Potri.007G034600, Potri.014G156300, Potri.018G119600,
Potri.005G092000, Potri.009G150000, Potri.018G139700, Potri.005G039800, Potri.004G074400, Potri.006G160200, Potri.012G020200, Potri.006G260600, Potri.012G128300, Potri.018G055100, Potri.019G053800, Potri.008G047200, Potri.009G159600, Potri.005G233000, Potri.018G056500, Potri.001G328300, Potri.010G063200, Potri.006G106300, Potri.005G074800, Potri.015G093600, Potri.017G101300, Potri.T037600, Potri.003G121400, Potri.008G013900, Potri.009G072600,
Potri.002G223400, Potri.012G071500, Potri.001G309200, Potri.018G103300, Potri.001G370900, Potri.003G184700, Potri.006G190200, Potri.015G127100, Potri.014G043500, Potri.007G038900, Potri.016G055200, Potri.003G173700, Potri.010G072500, Potri.006G255700, Potri.015G144200, Potri.005G084500, Potri.018G067400, Potri.013G144300, Potri.010G227100, Potri.017G039800, Potri.015G057100, Potri.015G038900, Potri.002G246100, Potri.010G090100, Potri.006G082500,
Potri.001G057200, Potri.013G040400, Potri.001G193900, Potri.003G079900, Potri.001G301900, Potri.019G019000, Potri.009G094100, Potri.006G020600, Potri.002G145900, Potri.003G020100, Potri.001G035500, Potri.018G076800, Potri.002G110800, Potri.009G037800, Potri.017G086000, Potri.001G091500, Potri.007G024500, Potri.001G061600, Potri.003G223200, Potri.001G358500, Potri.015G080900, Potri.004G061200, Potri.013G080600, Potri.T169300, Potri.001G312300,
Potri.T132600, Potri.006G201600, Potri.T176000, Potri.006G130000, Potri.010G223300, Potri.003G073700, Potri.005G114700, Potri.015G120300, Potri.014G089300, Potri.008G048100, Potri.003G181400, Potri.004G152900, Potri.001G115700, Potri.T137000, Potri.014G010900, Potri.011G085400, Potri.004G067400, Potri.018G046800, Potri.009G036200, Potri.017G053600, Potri.002G095000, Potri.005G074000, Potri.011G153900, Potri.010G124700, Potri.012G103200,
Potri.004G076900, Potri.005G018300, Potri.018G123300, Potri.005G160900, Potri.010G211700, Potri.012G135000, Potri.018G137600, Potri.003G038600, Potri.001G025600, Potri.006G055600, Potri.001G158700, Potri.006G157400, Potri.006G203400, Potri.009G122200, Potri.003G075300, Potri.004G157400, Potri.001G315600, Potri.010G225300, Potri.009G028300, Potri.002G140700, Potri.T085100, Potri.011G026200, Potri.004G044800, Potri.019G049800, Potri.001G113300,
Potri.001G006000, Potri.019G077500, Potri.001G449900, Potri.011G110500, Potri.003G175100, Potri.001G206100, Potri.010G240200, Potri.016G118200, Potri.012G109300, Potri.001G415600, Potri.006G128700, Potri.003G102300, Potri.005G097300, Potri.T157700, Potri.019G098500, Potri.006G144500, Potri.005G107600, Potri.010G072600, Potri.010G130100, Potri.001G086600, Potri.019G076200, Potri.004G137900, Potri.002G054500, Potri.015G064000, Potri.017G075100,
Potri.018G104800, Potri.006G028900, Potri.005G175300, Potri.003G089500, Potri.003G155200, Potri.002G132900, Potri.008G201800, Potri.019G079000, Potri.015G045900, Potri.012G024300, Potri.002G160700, Potri.018G040900, Potri.004G012400, Potri.001G162500, Potri.017G096000, Potri.002G255500, Potri.T113400, Potri.014G181600, Potri.005G175000, Potri.001G231200, Potri.010G202700, Potri.006G033300, Potri.003G223400, Potri.009G107800, Potri.009G106500,
Potri.019G043900, Potri.003G087400, Potri.004G227200, Potri.008G112900, Potri.013G158700, Potri.T097800, Potri.001G310500, Potri.008G204200, Potri.002G211100, Potri.T175100, Potri.001G030100, Potri.018G007700, Potri.008G117100, Potri.005G176900, Potri.001G225700, Potri.006G255100, Potri.004G092900, Potri.006G131100, Potri.005G013000, Potri.005G111400, Potri.005G070300, Potri.004G037100, Potri.010G114900, Potri.T083800, Potri.007G016100,
Potri.009G030000, Potri.005G078700, Potri.010G149500, Potri.013G071800, Potri.003G059000, Potri.003G060500, Potri.009G046300, Potri.001G289200, Potri.017G005600, Potri.015G014200, Potri.014G020300, Potri.018G096200, Potri.001G095000, Potri.003G158800, Potri.004G211600, Potri.019G122700, Potri.007G133400, Potri.007G082900, Potri.005G062300, Potri.001G114200, Potri.006G061000, Potri.009G101100, Potri.013G047700, Potri.003G194500, Potri.015G074100,
Potri.003G005800, Potri.012G046600, Potri.T063100, Potri.010G251800, Potri.006G049100, Potri.017G153100, Potri.016G085800, Potri.014G055600, Potri.018G072700, Potri.005G235500, Potri.004G216100, Potri.002G073000, Potri.018G021900, Potri.002G007100, Potri.016G140400, Potri.008G102400, Potri.017G144200, Potri.005G164500, Potri.010G001200, Potri.002G138600, Potri.002G246900, Potri.001G050600, Potri.007G083300, Potri.T165800, Potri.003G073400,
Potri.013G003900, Potri.008G012700, Potri.003G095600, Potri.009G140700, Potri.007G010300, Potri.002G087000, Potri.019G004700, Potri.007G117700, Potri.010G148600, Potri.002G153000, Potri.003G040800, Potri.006G193300, Potri.008G215700, Potri.010G166700, Potri.015G009900, Potri.011G040600, Potri.010G041800, Potri.008G176000, Potri.002G134900, Potri.006G138500, Potri.003G217100, Potri.010G106200, Potri.007G043600, Potri.017G038300, Potri.001G081200,
Potri.T053800, Potri.003G162000, Potri.007G103100, Potri.016G021200, Potri.002G063600, Potri.014G070600, Potri.005G227400, Potri.019G119600, Potri.001G185700, Potri.014G058600, Potri.014G190300, Potri.002G129200, Potri.004G080600, Potri.017G048000, Potri.009G103900, Potri.003G045400, Potri.009G054300, Potri.T148200, Potri.017G143100, Potri.T040500, Potri.T052100, Potri.008G046800, Potri.016G109200, Potri.001G463500, Potri.002G064400,
Potri.014G138400, Potri.005G243500, Potri.007G022400, Potri.003G167400, Potri.015G006900, Potri.018G002700, Potri.002G006100, Potri.013G066700, Potri.T019700, Potri.006G194900, Potri.002G136700, Potri.006G165900, Potri.013G098300, Potri.006G123200, Potri.012G043000, Potri.012G136800, Potri.011G067100, Potri.006G023100, Potri.002G106800, Potri.010G229100, Potri.016G034200, Potri.008G074800, Potri.016G046800, Potri.012G033000, Potri.T068600,
Potri.012G104700, Potri.015G037200, Potri.010G239700, Potri.007G014800, Potri.018G065100, Potri.003G114000, Potri.005G085800, Potri.001G424300, Potri.013G024900, Potri.006G236100, Potri.013G057000, Potri.016G087100, Potri.008G028000, Potri.009G032800, Potri.008G083300, Potri.010G099500, Potri.010G169500, Potri.018G134800, Potri.001G200900, Potri.001G045800, Potri.001G254800, Potri.011G093500, Potri.018G022100, Potri.009G077800, Potri.002G015400,
Potri.006G035200, Potri.002G188100, Potri.001G099800, Potri.008G197200, Potri.017G091700, Potri.002G089200, Potri.016G085000, Potri.004G001600, Potri.014G032500, Potri.004G137200, Potri.006G196400, Potri.014G074700, Potri.014G106300, Potri.003G027100, Potri.002G218800, Potri.003G033800, Potri.009G042600, Potri.012G059300, Potri.005G257100, Potri.006G245800, Potri.006G181000, Potri.016G074000, Potri.002G052500, Potri.011G023900, Potri.001G270900,
Potri.005G056000, Potri.008G005800, Potri.006G215500, Potri.013G053800, Potri.006G085600, Potri.016G085700, Potri.014G068200, Potri.019G049100, Potri.003G127500, Potri.003G058700, Potri.005G040400, Potri.012G077000, Potri.005G228600, Potri.011G073300, Potri.001G241500, Potri.006G201700, Potri.001G441600, Potri.018G014300, Potri.005G102700, Potri.001G314800, Potri.017G133100, Potri.011G104800, Potri.014G011200, Potri.002G232500, Potri.012G138400,
Potri.019G128900, Potri.010G241900, Potri.006G135600, Potri.006G225100, Potri.005G180900, Potri.005G006900, Potri.012G132100, Potri.007G097100, Potri.005G161900, Potri.001G189900, Potri.013G119400, Potri.003G001300, Potri.014G045600, Potri.016G025500, Potri.008G142800, Potri.007G093600, Potri.005G160100, Potri.016G114600, Potri.008G038600, Potri.006G088600, Potri.005G185400, Potri.001G368200, Potri.007G109000, Potri.003G150200, Potri.017G138600,
Potri.004G226100, Potri.004G206000, Potri.002G184700, Potri.006G238600, Potri.007G014400, Potri.005G093100, Potri.019G037000, Potri.006G022500, Potri.010G011500, Potri.006G206900, Potri.005G240400, Potri.001G022100, Potri.001G090100, Potri.004G222400, Potri.011G024800, Potri.004G037800, Potri.014G140000, Potri.015G017800, Potri.013G054900, Potri.005G181900, Potri.011G026700, Potri.006G105800, Potri.015G039100, Potri.011G107700, Potri.011G049400,
Potri.007G031900, Potri.009G066200, Potri.006G052500, Potri.016G040700, Potri.T164100, Potri.013G007100, Potri.013G063700, Potri.011G088500, Potri.012G014000, Potri.019G019300, Potri.006G178900, Potri.001G286100, Potri.001G025400, Potri.003G182600, Potri.014G012400, Potri.017G072300, Potri.003G128500, Potri.005G079300, Potri.009G141300, Potri.016G075600, Potri.008G129400, Potri.018G079100, Potri.012G071900, Potri.005G259600, Potri.007G015400,
Potri.009G012500, Potri.010G107100, Potri.014G158200, Potri.006G270300, Potri.006G204400, Potri.006G197300, Potri.017G007700, Potri.001G371600, Potri.003G180400, Potri.006G182700, Potri.003G096100, Potri.004G073000, Potri.002G059600, Potri.008G150600, Potri.018G118700, Potri.016G091300, Potri.002G258900, Potri.007G008800, Potri.019G063300, Potri.004G145500, Potri.012G117000, Potri.017G084900, Potri.008G003300, Potri.005G059500, Potri.002G140900,
Potri.002G247900, Potri.005G177400, Potri.014G087000, Potri.003G162200, Potri.016G071800, Potri.010G103400, Potri.010G255000, Potri.005G022500, Potri.015G098000, Potri.001G419900, Potri.001G283100, Potri.018G152500, Potri.003G094000, Potri.007G116300, Potri.010G192600, Potri.001G182400, Potri.006G076800, Potri.007G099100, Potri.013G020000, Potri.013G047600, Potri.007G011300, Potri.016G075700, Potri.003G178200, Potri.006G220600, Potri.010G142400,
Potri.017G062000, Potri.013G054000, Potri.017G154300, Potri.009G012300, Potri.001G152300, Potri.008G095200, Potri.018G126200, Potri.013G127800, Potri.006G203000, Potri.005G168900, Potri.002G164400, Potri.005G143300, Potri.002G165300, Potri.010G112600, Potri.001G056100, Potri.T119000, Potri.013G134700, Potri.009G014400, Potri.005G251600, Potri.014G118900, Potri.003G117700, Potri.007G065900, Potri.T017700, Potri.004G236300, Potri.015G144500,
Potri.010G160800, Potri.003G013900, Potri.014G186300, Potri.006G082600, Potri.001G467300, Potri.005G165100, Potri.006G171900, Potri.T090700, Potri.012G057100, Potri.014G034500, Potri.003G152100, Potri.003G109000, Potri.001G273900, Potri.007G144300, Potri.009G089200, Potri.016G076100, Potri.011G099000, Potri.T124500, Potri.006G199900, Potri.014G054800, Potri.019G084100, Potri.012G142500, Potri.010G108900, Potri.014G161000, Potri.004G155000,
Potri.017G073800, Potri.001G307000, Potri.003G196000, Potri.009G047700, Potri.001G229000, Potri.006G215300, Potri.013G097000, Potri.018G115700, Potri.001G077100, Potri.016G069100, Potri.008G008200, Potri.008G015000, Potri.009G085100, Potri.003G132100, Potri.005G114300, Potri.001G084400, Potri.015G143200, Potri.017G018400, Potri.016G118600, Potri.015G008300, Potri.004G210400, Potri.006G108900, Potri.017G047000, Potri.013G160200, Potri.019G086300,
Potri.014G049900, Potri.009G143500, Potri.012G107100, Potri.011G041900, Potri.007G047900, Potri.008G014200, Potri.016G081900, Potri.010G186600, Potri.017G030900, Potri.003G159300, Potri.001G129800, Potri.003G017400, Potri.014G163000, Potri.007G066800, Potri.001G412800, Potri.005G250800, Potri.012G103700, Potri.009G064300, Potri.010G064700, Potri.007G115800, Potri.002G074700, Potri.011G004500, Potri.001G142000, Potri.016G068700, Potri.001G461100,
Potri.T135600, Potri.T081700, Potri.005G172100, Potri.010G010500, Potri.001G145300, Potri.014G043200, Potri.005G011100, Potri.002G089100, Potri.003G067100, Potri.017G154500, Potri.001G113800, Potri.014G042100, Potri.019G042800, Potri.018G028600, Potri.001G070300, Potri.016G080800, Potri.006G257300, Potri.012G026100, Potri.003G030200, Potri.001G025900, Potri.014G085000, Potri.006G093000, Potri.005G033500, Potri.015G107100, Potri.010G235300,
Potri.002G130700, Potri.019G003800, Potri.002G155900, Potri.T057700, Potri.005G099600, Potri.017G046200, Potri.002G191200, Potri.002G002200, Potri.001G117800, Potri.014G011800, Potri.003G080300, Potri.009G145800, Potri.011G057200, Potri.001G400100, Potri.015G130700, Potri.016G100500, Potri.010G041000, Potri.014G002600, Potri.008G026200, Potri.005G105000, Potri.017G093600, Potri.009G092500, Potri.017G096700, Potri.019G048800, Potri.T120700,
Potri.016G063800, Potri.015G086000, Potri.014G001000, Potri.013G157900, Potri.006G191000, Potri.009G033300, Potri.017G144500, Potri.001G109500, Potri.010G123000, Potri.015G074300, Potri.005G001800, Potri.004G097700, Potri.012G073000, Potri.013G076300, Potri.001G019600, Potri.001G269800, Potri.004G146100, Potri.001G252900, Potri.T015800, Potri.006G134500, Potri.013G161800, Potri.010G015800, Potri.012G076000, Potri.019G078600, Potri.001G029400
